A KEGG organism pathway
Organism: Photorhabdus thracensis (Prokaryotes > Bacteria > Enterobacteria > Photorhabdus)
The steps and any description are KEGG's general ones. This genome's genes are matched to them by orthology.

Genes:
* VY86_14185: ssDNA exonuclease RecJ [K07462; EC 3.1.-.-]
* VY86_05520: single-stranded DNA-binding protein [K03111]
* recF (VY86_08005): recombination protein F [K03629]
* recO (VY86_02035): DNA repair protein RecO [K03584]
* recR (VY86_02920): recombination protein RecR [K06187]
* recA (VY86_01615): recombinase A [K03553]
* VY86_06150: DNA polymerase I [K02335; EC 2.7.7.7]
* ruvA (VY86_20410): ATP-dependent DNA helicase RuvA [K03550]
* ruvB (VY86_20405): ATP-dependent DNA helicase RuvB [K03551; EC 5.6.2.4]
* ruvC (VY86_20415): Holliday junction resolvase [K01159; EC 3.1.21.10]
* VY86_09265: ATP-dependent DNA helicase RecG [K03655; EC 5.6.2.4]
* recB (VY86_04740): exonuclease V subunit beta [K03582; EC 3.1.11.5]
* recC (VY86_04750): exonuclease V subunit gamma [K03583; EC 3.1.11.5]
* recD (VY86_04735): exonuclease V subunit alpha [K03581; EC 3.1.11.5]
* dnaE (VY86_04355): DNA polymerase III subunit alpha [K02337; EC 2.7.7.7]
* VY86_08000: DNA polymerase III subunit beta [K02338; EC 2.7.7.7]
* VY86_02910: DNA polymerase III subunits gamma and tau [K02343; EC 2.7.7.7]
* holA (VY86_01295): DNA polymerase III subunit delta [K02340; EC 2.7.7.7]
* VY86_17175: DNA polymerase III subunit delta' [K02341; EC 2.7.7.7]
* VY86_02630: DNA polymerase III subunit epsilon [K02342; EC 2.7.7.7]
* VY86_18055: DNA polymerase III subunit theta [K02345; EC 2.7.7.7]
* VY86_10625: DNA polymerase III subunit chi [K02339; EC 2.7.7.7]
* VY86_05230: DNA polymerase III subunit psi [K02344; EC 2.7.7.7]
* VY86_07150: primosome assembly protein PriA [K04066; EC 5.6.2.4]
* VY86_06230: primosomal replication protein N [K02686]
* VY86_02900: prephenate dehydrogenase [K04067]

Name of this pathway: Homologous recombination - Photorhabdus thracensis
KEGG pathway ptt03440
Class: Genetic Information Processing > Replication and repair

Homologous recombination (HR) is essential for the accurate repair of DNA double-strand breaks (DSBs), potentially lethal lesions. HR takes place in the late S-G2 phase of the cell cycle and involves the generation of a single-stranded region of DNA, followed by strand invasion, formation of a Holliday junction, DNA synthesis using the intact strand as a template, branch migration and resolution. It is investigated that RecA/Rad51 family proteins play a central role. The breast cancer susceptibility protein Brca2 and the RecQ helicase BLM (Bloom syndrome mutated) are tumor suppressors that maintain genome integrity, at least in part, through HR.
